Organism: Rattus norvegicus (translated from human by orthology)
Evidence: text mining, prediction, high-throughput screens or automatic expansion of pathway diagrams; not curated as such by hand

Text-mined or predicted regulation:
1. Fos (Protein c-Fos) regulates transcription of [this gene product] [ENCODE-proximal, PAZAR, DoRothEA confidence D; PMID 20139302]
2. Transcription factors without a cited paper, each regulates transcription of [this gene product]: A6IXY6, Nfya, Nfyb, Sp1, Sp2 [ENCODE-proximal]; Cebpz, Irf3, Rara [ReMap, DoRothEA confidence D]; Egr1, Ets1, Foxa1, Tfap2c [PAZAR, DoRothEA confidence D]

Target: Tmem60
Identifier: D3ZUD9